Pyrimidine catabolism in Helicobacter canis NCTC 12740
Subsystem of AGORA2 Helicobacter canis NCTC 12740, a genome-scale metabolic model of Helicobacter canis NCTC 12740, version 2.01. It holds 7 reactions and 4 genes.
Reactions are grouped by the subsystem they have in other AGORA2 strains.

1. ATP:2-deoxy-5-hydroxymethylcytidine-5-diphosphate phosphotransferase
   2-Deoxy-5-hydroxymethylcytidine-5-diphosphate + ATP ⇌ 2-Deoxy-5-hydroxymethylcytidine-5-triphosphate + ADP  (cytoplasm)
   Genes: HMPREF2087_RS04735

2. DUTP Diphosphatase, EC 3.6.1.-, 3.6.1.23, 3.6.1.9
   dUTP + Water → dUMP + proton + Diphosphate  (cytoplasm)
   Genes: HMPREF2087_RS00145

3. 5-Nucleotidase (dUMP), EC 3.1.3.5, 3.1.3.89
   dUMP + Water → Deoxyuridine + hydrogenphosphate  (cytoplasm)
   Genes: HMPREF2087_RS00825 or HMPREF2087_RS00825 or HMPREF2087_RS00255

4. 5-Nucleotidase (UMP), EC 3.1.3.5
   Water + UMP → hydrogenphosphate + Uridine  (cytoplasm)
   Genes: HMPREF2087_RS00825 or HMPREF2087_RS00255

5. 5-Nucleotidase (dCMP), EC 3.1.3.5, 3.1.3.89
   dCMP + Water → Deoxycytidine + hydrogenphosphate  (cytoplasm)
   Genes: HMPREF2087_RS00825 or HMPREF2087_RS00255

6. 5-Nucleotidase (CMP), EC 3.1.3.5, 3.1.3.91
   CMP + Water → Cytidine + hydrogenphosphate  (cytoplasm)
   Genes: HMPREF2087_RS00825 or HMPREF2087_RS00255

7. 5-Nucleotidase (dTMP), EC 3.1.3.35, 3.1.3.5, 3.1.3.89
   dTMP + Water → hydrogenphosphate + Thymidine  (cytoplasm)
   Genes: HMPREF2087_RS00825 or HMPREF2087_RS00255